Glyoxylate and dicarboxylate metabolism in Lactobacillus kunkeei MP2
Subsystem of AGORA2 Lactobacillus kunkeei MP2, a genome-scale metabolic model of Lactobacillus kunkeei MP2, version 2.01. It holds 4 reactions and 2 genes.
Reactions are grouped by the subsystem they have in other AGORA2 strains.

1. Glycolate dehydrogenase (NAD) (GLYCLTDx), EC 1.1.1.26
   glyoxylate + H+ + NADH → glycolate + NAD+  (cytoplasm)
   Genes: Lactobacillus_kunkeei_MP2__.RAST.CDS.830 and Lactobacillus_kunkeei_MP2__.RAST.CDS.830

2. Glycolate Dehydrogenase (NADP) (GLYCLTDy), EC 1.1.1.79
   glyoxylate + H+ + NADPH → glycolate + NADP+  (cytoplasm)
   Genes: Lactobacillus_kunkeei_MP2__.RAST.CDS.830 and Lactobacillus_kunkeei_MP2__.RAST.CDS.830

3. tartronate semialdehyde reductase irreversible (TRSAR)
   2-Hydroxy-3-oxopropanoate + H+ + NADH → D-glycerate + NAD+  (cytoplasm)
   Genes: Lactobacillus_kunkeei_MP2__.RAST.CDS.896

4. tartronate semialdehyde reductase, NADP (TRSARry), EC 1.1.1.60
   2-Hydroxy-3-oxopropanoate + H+ + NADPH ⇌ D-glycerate + NADP+  (cytoplasm)
   Genes: Lactobacillus_kunkeei_MP2__.RAST.CDS.896

Genes: Lactobacillus_kunkeei_MP2__.RAST.CDS.830, Lactobacillus_kunkeei_MP2__.RAST.CDS.896